# Nucleotide metabolism > purines > ribonucleotide (RN) anabolism > glycinamide RN synthetase (GARS)

Organism: Setaria viridis
Source: MapMan bin assignment (PLAZA 5.0)

Genes assigned to this bin (1):
- LOC117866714 (phosphoribosylamine--glycine ligase)

Identifier: 6.1.1.2
Parent bin: Nucleotide metabolism > purines > ribonucleotide (RN) anabolism
